Glyoxylate cycle in Salipiger aestuarii

Class: Carbohydrate metabolism. Proteins placed by automatic annotation (unreviewed entries).

Sub-pathway: (S)-malate from isocitrate
Step 2 of 2: malate synthase (EC 2.3.3.9). Genes: glcB (ATI53_100278, A0A327YYB1)
  glyoxylate + acetyl-CoA + H2O = (S)-malate + CoA + H(+) [RHEA:18181]
